EMBL GEMs Acidocella aminolytica 101 DSM 11237: Murein Recycling
Organism: Acidocella aminolytica 101 DSM 11237
26 reactions and 12 genes.
The model file names no subsystems; reactions are grouped by the subsystem or pathway that their identifiers have in BiGG, VMH, KEGG or MetaCyc, so a group may be only a fragment of its pathway.

1. D alanine D alanine dipeptidase, EC 3.4.13.22
   D-Alanyl-D-alanine + H2O → 2 D-Alanine  (periplasm)

2. Murein D,D-endopeptidase (murein4px4px4p) (periplasm)
   H2O + Three disacharide linked murein units (tetrapeptide crosslinked tetrapeptide (A2pm->D-ala) & tetrapeptide corsslinked tetrapeptide (A2pm->D-ala)) (middle of chain) → Three disacharide linked murein units (tetrapeptide crosslinked tetrapeptide (A2pm->D-ala), one uncrosslinked tetrapaptide) (middle of chain)  (periplasm)

3. Murein lytic transglycosylase (murein4px4p4p) (periplasm)
   Three disacharide linked murein units (tetrapeptide crosslinked tetrapeptide (A2pm->D-ala), one uncrosslinked tetrapaptide) (middle of chain) → N-Acetyl-D-glucosamine(anhydrous)N-Acetylmuramyl-tetrapeptide + Two disacharide linked murein units, tetrapeptide corsslinked tetrapeptide (A2pm->D-ala) (middle of chain)  (periplasm)
   Genes: WP_048877875.1 or WP_048879749.1 or WP_048880184.1 or WP_082075554.1

4. N-Acetyl-D-glucosamine(anhydrous)N-Acetylmuramyl-tetrapeptide amidase (periplasm)
   N-Acetyl-D-glucosamine(anhydrous)N-Acetylmuramyl-tetrapeptide + H2O → L-alanine-D-glutamate-meso-2,6-diaminoheptanedioate-D-alanine + N-Acetyl-D-glucosamine(anhydrous)N-Acetylmuramic acid  (periplasm)
   Genes: WP_048880320.1 or WP_073211486.1

5. Tetrapeptide (LalaDgluMdapDala) transport via ABC system (periplasm)
   ATP [cytosol] + H2O [cytosol] + L-alanine-D-glutamate-meso-2,6-diaminoheptanedioate-D-alanine [periplasm] → L-alanine-D-glutamate-meso-2,6-diaminoheptanedioate-D-alanine [cytosol] + ADP [cytosol] + H+ [cytosol] + Phosphate [cytosol]

6. Tetrapeptide L,D-carboxypeptidase
   L-alanine-D-glutamate-meso-2,6-diaminoheptanedioate-D-alanine + H2O → L-alanine-D-glutamate-meso-2,6-diaminoheptanedioate + D-Alanine  (cytosol)

7. UDP-N-acetylmuramate:L-alanyl-gamma-D-glutamyl-meso-diaminopimelate ligase
   L-alanine-D-glutamate-meso-2,6-diaminoheptanedioate + ATP + UDP-N-acetylmuramate → ADP + H+ + Phosphate + UDP-N-acetylmuramoyl-L-alanyl-D-gamma-glutamyl-meso-2,6-diaminopimelate  (cytosol)

8. GlcNAc-anhMurNAc transport in via proton symport (periplasm)
   N-Acetyl-D-glucosamine(anhydrous)N-Acetylmuramic acid [periplasm] + H+ [periplasm] → N-Acetyl-D-glucosamine(anhydrous)N-Acetylmuramic acid [cytosol] + H+ [cytosol]
   Genes: WP_048880260.1

9. N-Acetyl-D-glucosamine(anhydrous)N-Acetylmuramyl beta -1,4-N-acetylglucosaminidase
   N-Acetyl-D-glucosamine(anhydrous)N-Acetylmuramic acid + H2O → N-Acetyl-D-glucosamine + 1,6-anhydrous-N-Acetylmuramate  (cytosol)
   Genes: WP_048877397.1

10. N-acetylglucosamine kinase, EC 2.7.1.59
   N-Acetyl-D-glucosamine + ATP → N-Acetyl-D-glucosamine 6-phosphate + ADP + H+  (cytosol)

11. 1,6-anhydrous-N-Acetylmuramate kinase
   1,6-anhydrous-N-Acetylmuramate + ATP + H2O → N-acetylmuramate 6-phosphate + ADP + H+  (cytosol)
   Genes: WP_048877869.1

12. GlcNAc-anhMurNAc tetrapeptide transport in via proton symport (periplasm)
   N-Acetyl-D-glucosamine(anhydrous)N-Acetylmuramyl-tetrapeptide [periplasm] + H+ [periplasm] → N-Acetyl-D-glucosamine(anhydrous)N-Acetylmuramyl-tetrapeptide [cytosol] + H+ [cytosol]
   Genes: WP_048880260.1

13. N-Acetyl-D-glucosamine(anhydrous)N-Acetylmuramyl-tetrapeptide amidase
   N-Acetyl-D-glucosamine(anhydrous)N-Acetylmuramyl-tetrapeptide + H2O → L-alanine-D-glutamate-meso-2,6-diaminoheptanedioate-D-alanine + N-Acetyl-D-glucosamine(anhydrous)N-Acetylmuramic acid  (cytosol)
   Genes: WP_082075716.1

14. N-Acetyl-D-glucosamine(anhydrous)N-Acetylmuramyl-tetrapeptide beta -1,4-N-acetylglucosaminidase
   N-Acetyl-D-glucosamine(anhydrous)N-Acetylmuramyl-tetrapeptide + H2O → N-Acetyl-D-glucosamine + 1,6-anhydrous-N-Acetylmuramyl-tetrapeptide  (cytosol)
   Genes: WP_048877397.1

15. Anhydrous-N-Acetylmuramyl-tetrapeptide amidase
   1,6-anhydrous-N-Acetylmuramyl-tetrapeptide + H2O → L-alanine-D-glutamate-meso-2,6-diaminoheptanedioate-D-alanine + 1,6-anhydrous-N-Acetylmuramate  (cytosol)
   Genes: WP_082075716.1

16. Murein D,D-endopeptidase (murein4px4p) (periplasm)
   H2O + Two disacharide linked murein units, tetrapeptide corsslinked tetrapeptide (A2pm->D-ala) (middle of chain) → Two linked disacharide tetrapeptide murein units (uncrosslinked, middle of chain)  (periplasm)

17. Murein lytic transglycosylase (murein4p4p) (periplasm)
   Two linked disacharide tetrapeptide murein units (uncrosslinked, middle of chain) → 2 N-Acetyl-D-glucosamine(anhydrous)N-Acetylmuramyl-tetrapeptide  (periplasm)
   Genes: WP_048877875.1 or WP_048879749.1 or WP_048880184.1 or WP_082075554.1

18. Murein L,D-endopeptidase (murein5px3p) (periplasm)
   H2O + Two disacharide linked murein units, pentapeptide corsslinked tripeptide (A2pm->A2pm) (middle of chain) → Two linked disacharide pentapeptide and tripeptide murein units (uncrosslinked, middle of chain)  (periplasm)
   Genes: WP_048877585.1 or WP_048878915.1

19. Murein lytic transglycosylase (murein4p3p) (periplasm)
   Two linked disacharide tetrapeptide and tripeptide murein units (uncrosslinked, middle of chain) → N-Acetyl-D-glucosamine(anhydrous)N-Acetylmuramyl-tripeptide + N-Acetyl-D-glucosamine(anhydrous)N-Acetylmuramyl-tetrapeptide  (periplasm)
   Genes: WP_048877875.1 or WP_048879749.1 or WP_048880184.1 or WP_082075554.1

20. N-Acetyl-D-glucosamine(anhydrous)N-Acetylmuramyl-tripeptide amidase (periplasm)
   N-Acetyl-D-glucosamine(anhydrous)N-Acetylmuramyl-tripeptide + H2O → L-alanine-D-glutamate-meso-2,6-diaminoheptanedioate + N-Acetyl-D-glucosamine(anhydrous)N-Acetylmuramic acid  (periplasm)
   Genes: WP_048880320.1 or WP_073211486.1

21. Tripeptide (LalaDgluMdap) transport via ABC system (periplasm)
   ATP [cytosol] + H2O [cytosol] + L-alanine-D-glutamate-meso-2,6-diaminoheptanedioate [periplasm] → L-alanine-D-glutamate-meso-2,6-diaminoheptanedioate [cytosol] + ADP [cytosol] + H+ [cytosol] + Phosphate [cytosol]

22. GlcNAc-anhMurNAc tripeptide transport in via proton symport (periplasm)
   N-Acetyl-D-glucosamine(anhydrous)N-Acetylmuramyl-tripeptide [periplasm] + H+ [periplasm] → N-Acetyl-D-glucosamine(anhydrous)N-Acetylmuramyl-tripeptide [cytosol] + H+ [cytosol]
   Genes: WP_048880260.1

23. N-Acetyl-D-glucosamine(anhydrous)N-Acetylmuramyl-tripeptide amidase
   N-Acetyl-D-glucosamine(anhydrous)N-Acetylmuramyl-tripeptide + H2O → L-alanine-D-glutamate-meso-2,6-diaminoheptanedioate + N-Acetyl-D-glucosamine(anhydrous)N-Acetylmuramic acid  (cytosol)
   Genes: WP_082075716.1

24. N-Acetyl-D-glucosamine(anhydrous)N-Acetylmuramyl-tripeptide beta -1,4-N-acetylglucosaminidase
   N-Acetyl-D-glucosamine(anhydrous)N-Acetylmuramyl-tripeptide + H2O → N-Acetyl-D-glucosamine + 1,6-anhydrous-N-Acetylmuramyl-tripeptide  (cytosol)
   Genes: WP_048877397.1

25. Anhydrous-N-Acetylmuramyl-tripeptide amidase
   1,6-anhydrous-N-Acetylmuramyl-tripeptide + H2O → L-alanine-D-glutamate-meso-2,6-diaminoheptanedioate + 1,6-anhydrous-N-Acetylmuramate  (cytosol)
   Genes: WP_082075716.1

26. Murein lytic transglycosylase (murein3p3p) (periplasm)
   Two linked disacharide tripeptide murein units (uncrosslinked, middle of chain) → 2 N-Acetyl-D-glucosamine(anhydrous)N-Acetylmuramyl-tripeptide  (periplasm)
   Genes: WP_048877875.1 or WP_048879749.1 or WP_048880184.1 or WP_082075554.1